A KEGG organism pathway
Organism: Psychrobacter alimentarius (Prokaryotes > Bacteria > other Gammaproteobacteria > Psychrobacter)
Genes are placed on KEGG's reference pathway by orthology. The organism may not use every step.

[Reactions]
  Adipyl-CoA => 5-Carboxy-2-pentenoyl-CoA. Adipyl-CoA + FAD <=> 5-Carboxy-2-pentenoyl-CoA + FADH2 (R06943, EC 1.3.99.-). Catalysed by acyl-CoA dehydrogenase: A3K91_1284.
  5-Carboxy-2-pentenoyl-CoA => (3S)-3-Hydroxyadipyl-CoA. 5-Carboxy-2-pentenoyl-CoA + H2O <=> (3S)-3-Hydroxyadipyl-CoA (R06942, EC 4.2.1.17). Catalysed by enoyl-CoA hydratase: A3K91_1285; 3-hydroxyacyl-CoA dehydrogenase / enoyl-CoA hydratase / 3-hydroxybutyryl-CoA epimerase: A3K91_1697; 3-hydroxyacyl-CoA dehydrogenase / enoyl-CoA hydratase / 3-hydroxybutyryl-CoA epimerase / enoyl-CoA isomerase: A3K91_2472.
  (3S)-3-Hydroxyadipyl-CoA => 3-Oxoadipyl-CoA. (3S)-3-Hydroxyadipyl-CoA + NAD+ <=> 3-Oxoadipyl-CoA + NADH + H+ (R06941, EC 1.1.1.35). Catalysed by 3-hydroxyacyl-CoA dehydrogenase / enoyl-CoA hydratase / 3-hydroxybutyryl-CoA epimerase: A3K91_1697; 3-hydroxyacyl-CoA dehydrogenase / enoyl-CoA hydratase / 3-hydroxybutyryl-CoA epimerase / enoyl-CoA isomerase: A3K91_2472.

This pathway is Caprolactam degradation - Psychrobacter alimentarius.
KEGG pathway pali00930
Class: Metabolism > Xenobiotics biodegradation and metabolism
